One subsystem of 1288410.14 (emmamglass/ProbioticsAndWomensHealth), a genome-scale metabolic model of Pseudomonas guariconensis: 3 reactions and 17 genes.
The model file names no subsystems; reactions are grouped by the subsystem or pathway that their identifiers have in BiGG, VMH, KEGG or MetaCyc, so a group may be only a fragment of its pathway.
Gene identifiers with a prefix, such as pmo:Pmob_0729, appear to be sequence matches in KEGG and can belong to other species.

1. cyclohexanol:NAD+ oxidoreductase, EC 1.1.1.245, 1.1.1.90
   Cyclohexanone + NADH + H+ <=> Hexalin + NAD  (cytosol)
   Genes: pmo:Pmob_0729

2. epsilon-Caprolactone lactonohydrolase, EC 3.1.1.-, 3.1.1.17
   2-Oxepanone + H2O => 6-Hydroxyhexanoate + H+  (cytosol)
   Genes: lmoi:VV02_16325 or pcg:AXG94_02725 or rbs:RHODOSMS8_02364 or lmoi:VV02_08280 or gsn:YC6258_00636 or hyj:FHG12_15260 or kphy:AOZ06_24390 or brk:CWS35_14895 or mste:MSTE_01521

3. N-cyclohexylformamide hydro-lyase, EC 4.2.1.103
   N-Cyclohexylformamide + H+ <=> Cyclohexyl isocyanide + H2O  (cytosol)
   Genes: mhey:H2LOC_003240 or tgr:Tgr7_1680 or phh:AFB00_20095 or rop:ROP_51900 or nbr:O3I_032080 or mlg:CWB41_14540 or sand:H3309_06925

Genes: pmo:Pmob_0729, lmoi:VV02_16325, pcg:AXG94_02725, rbs:RHODOSMS8_02364, lmoi:VV02_08280, gsn:YC6258_00636, hyj:FHG12_15260, kphy:AOZ06_24390, brk:CWS35_14895, mste:MSTE_01521, mhey:H2LOC_003240, tgr:Tgr7_1680, phh:AFB00_20095, rop:ROP_51900, nbr:O3I_032080, mlg:CWB41_14540, sand:H3309_06925

Subsystem: Caprolactam degradation